Acetyl-CoA biosynthesis in Neisseria chenwenguii

Class: Metabolic intermediate biosynthesis. Proteins placed by automatic annotation (unreviewed entries).

Sub-pathway: acetyl-CoA from acetate
Step 1 of 2: acetate kinase (EC 2.7.2.1). Genes: ackA (BG910_08930, A0A220S509)
  acetate + ATP = acetyl phosphate + ADP [RHEA:11352]
